# Calhm4
Organism: Rattus norvegicus (translated from human by orthology)
Identifier: D3ZDN4

Regulation collected from pathway and interaction resources:
A0A0G2JSI8 regulates transcription of Calhm4 [HTRIdb; PMID 20610535]